Pantothenate/CoA biosynthesis in Clavibacter michiganensis sub sepedonicus ATCC 33113

Genome GCF_000069225.1 (Actinomycetota); 9 of 13 orthologous groups present.

- PanB, Ketopantoate hydroxymethyltransferase (COG0413; EC 2.1.2.11): CMS_RS08040 (WP_012298982.1, 289 aa)
  (6R)-5,10-methylene-5,6,7,8-tetrahydrofolate + 3-methyl-2-oxobutanoate + H2O = 2-dehydropantoate + (6S)-5,6,7,8-tetrahydrofolate
- PanE, Ketopantoate reductase (COG1893; EC 1.1.1.169): CMS_RS09125 (WP_012299183.1, 331 aa)
  (R)-pantoate + NADP(+) = 2-dehydropantoate + NADPH + H(+)
- PanD, Aspartate 1-decarboxylase (COG0853; EC 4.1.1.11): CMS_RS02230 (WP_041464316.1, 138 aa)
  L-aspartate + H(+) = beta-alanine + CO2
- GadA, Aspartate 1-decarboxylase (COG0076; EC 4.1.1.11): CMS_RS05605 (WP_012298532.1, 528 aa)
  L-aspartate + H(+) = beta-alanine + CO2
- PanC, Pantothenate synthetase (pantoate--beta-alanine ligase, AMP-forming) (COG0414; EC 6.3.2.1): CMS_RS00555 (WP_012297592.1, 292 aa)
  (R)-pantoate + beta-alanine + ATP = (R)-pantothenate + AMP + diphosphate + H(+)
- CoaA, Pantothenate kinase (COG1072; EC 2.7.1.33): CMS_RS02570 (WP_012297961.1, 319 aa), CMS_RS13955 (WP_012300059.1, 235 aa)
  (R)-pantothenate + ATP = (R)-4'-phosphopantothenate + ADP + H(+)
- CoaBC, Phosphopantothenoylcysteine synthetase (COG0452; EC 4.1.1.36;EC 6.3.2.5): CMS_RS10015 (WP_012299348.1, 405 aa)
  N-[(R)-4-phosphopantothenoyl]-L-cysteine + H(+) = (R)-4'-phosphopantetheine + CO2; (R)-4'-phosphopantothenate + L-cysteine + CTP = N-[(R)-4-phosphopantothenoyl]-L-cysteine + CMP + diphosphate + H(+)
- CoaD, Phosphopantetheine adenylyltransferase (COG0669; EC 2.7.7.3): CMS_RS03745 (WP_012298172.1, 163 aa)
  (R)-4'-phosphopantetheine + ATP + H(+) = 3'-dephospho-CoA + diphosphate
- CoaE, Dephospho-CoA kinase (COG0237; EC 2.7.1.24): CMS_RS09865 (WP_012299323.1, 204 aa)
  3'-dephospho-CoA + ATP = ADP + CoA + H(+)
Not found in this genome: aPPS (COG1701), PanK (COG5146), PoK (COG1829), CAB4 (COG1019)
